L-ascorbate biosynthesis in Citrus x clementina

Class: Cofactor biosynthesis. Proteins placed by automatic annotation (unreviewed entries).

Member: L-gulonolactone oxidase (EC 1.1.3.8). Genes: CICLE_v10019421mg (V4U1P9), CICLE_v10007892mg (V4UNC3), CICLE_v10031018mg (V4V9N5)
  L-gulono-1,4-lactone + O2 = L-ascorbate + H2O2 + H(+) [RHEA:32363]
Other members. Genes: CICLE_v100046031mg (V4U5K6)
